RNA processing > messenger ribonucleoparticle (mRNP) export > TREX/THO mRNP trafficking complex > regulatory mRNA export factor (ZC11A)
Lolium perenne, MapMan bin assignment (PLAZA 5.0)

Identifier: 16.10.1.6
Parent bin: RNA processing > messenger ribonucleoparticle (mRNP) export > TREX/THO mRNP trafficking complex

Genes assigned to this bin (3):
- V3.Lp_chr6_0G20738
- V3.Lp_chr2_0G24070
- V3.Lp_chr1_0G4708
